A KEGG organism pathway
Organism: Methylotuvimicrobium buryatense (Prokaryotes > Bacteria > other Gammaproteobacteria > Methylotuvimicrobium)
Derived from the reference map by orthology, which does not show that the pathway is active here.

Reaction sequence 1 (genes listed for only part of it)
1. UDP-N-acetyl-alpha-D-glucosamine => UDP-3-O-(3-hydroxytetradecanoyl)-N-acetylglucosamine. (3R)-3-Hydroxytetradecanoyl-[acyl-carrier protein] + UDP-N-acetyl-alpha-D-glucosamine <=> Acyl-carrier protein + UDP-3-O-(3-hydroxytetradecanoyl)-N-acetylglucosamine (R04567, EC 2.3.1.129). Catalysed by UDP-N-acetylglucosamine acyltransferase: EQU24_04835, EQU24_17615.
2. UDP-3-O-(3-hydroxytetradecanoyl)-N-acetylglucosamine => UDP-3-O-(3-hydroxytetradecanoyl)-D-glucosamine. UDP-3-O-(3-hydroxytetradecanoyl)-N-acetylglucosamine + H2O <=> UDP-3-O-(3-hydroxytetradecanoyl)-D-glucosamine + Acetate (R04587, EC 3.5.1.108). Catalysed by UDP-3-O-[3-hydroxymyristoyl] N-acetylglucosamine deacetylase: EQU24_19670.
3. UDP-3-O-(3-hydroxytetradecanoyl)-D-glucosamine => UDP-2,3-bis(3-hydroxytetradecanoyl)glucosamine. UDP-3-O-(3-hydroxytetradecanoyl)-D-glucosamine + (3R)-3-Hydroxytetradecanoyl-[acyl-carrier protein] <=> UDP-2,3-bis(3-hydroxytetradecanoyl)glucosamine + Acyl-carrier protein (R04550, EC 2.3.1.191). Catalysed by UDP-3-O-[3-hydroxymyristoyl] glucosamine N-acyltransferase: lpxD (EQU24_16125).
4. UDP-2,3-bis(3-hydroxytetradecanoyl)glucosamine => Lipid X. UDP-2,3-bis(3-hydroxytetradecanoyl)glucosamine + H2O <=> UMP + Lipid X (R04549, EC 3.6.1.54). Catalysed by UDP-2,3-diacylglucosamine hydrolase: lpxH (EQU24_18575).
5. UDP-2,3-bis(3-hydroxytetradecanoyl)glucosamine + Lipid X => Lipid A disaccharide. UDP-2,3-bis(3-hydroxytetradecanoyl)glucosamine + Lipid X <=> UDP + Lipid A disaccharide (R04606, EC 2.4.1.182). Catalysed by lipid-A-disaccharide synthase: EQU24_07910.
6. Lipid A disaccharide => 2,3,2'3'-Tetrakis(3-hydroxytetradecanoyl)-D-glucosaminyl-1,6-beta-D-glucosamine 1,4'-bisphosphate. ATP + Lipid A disaccharide <=> ADP + 2,3,2'3'-Tetrakis(3-hydroxytetradecanoyl)-D-glucosaminyl-1,6-beta-D-glucosamine 1,4'-bisphosphate (R04657, EC 2.7.1.130). Catalysed by tetraacyldisaccharide 4'-kinase: EQU24_11795.
7. 2,3,2'3'-Tetrakis(3-hydroxytetradecanoyl)-D-glucosaminyl-1,6-beta-D-glucosamine 1,4'-bisphosphate => 3-Deoxy-D-manno-octulosonyl-lipid IV(A). 2,3,2'3'-Tetrakis(3-hydroxytetradecanoyl)-D-glucosaminyl-1,6-beta-D-glucosamine 1,4'-bisphosphate + CMP-3-deoxy-D-manno-octulosonate <=> 3-Deoxy-D-manno-octulosonyl-lipid IV(A) + CMP (R04658, EC 2.4.99.12). Catalysed by 3-deoxy-D-manno-octulosonic-acid transferase: EQU24_15235.
8. 3-Deoxy-D-manno-octulosonyl-lipid IV(A) => KDO2-lipid IVA. 3-Deoxy-D-manno-octulosonyl-lipid IV(A) + CMP-3-deoxy-D-manno-octulosonate <=> KDO2-lipid IVA + CMP (R05074, EC 2.4.99.13). Catalysed by 3-deoxy-D-manno-octulosonic-acid transferase: EQU24_15235.
9. KDO2-lipid IVA => Lauroyl-KDO2-lipid IV(A). Reaction R05146. No gene is listed for this step.
10. Lauroyl-KDO2-lipid IV(A) => KDO2-lipid A. Reaction R05075. No gene is listed for this step.

Further reactions
* 3-Deoxy-D-manno-octulosonyl-lipid IV(A) + CMP-3-deoxy-D-manno-octulosonate <=> Di[3-deoxy-D-manno-octulosonyl]-lipid IV(A) + CMP (R06285, EC 2.4.99.13). Catalysed by 3-deoxy-D-manno-octulosonic-acid transferase: EQU24_15235.

The pathway described above: Lipopolysaccharide biosynthesis - Methylotuvimicrobium buryatense
KEGG pathway mbur00540
Class: Metabolism > Glycan biosynthesis and metabolism
